Organism: Homo sapiens

Predicted complexes listed under this subunit:
1. [this subunit], RMDN2, RMDN3 [hu.MAP2]

Subunit: ABCD3